Pathway: Biosynthesis of various antibiotics - Staphylococcus agnetis
KEGG pathway sagq00998
Organism: Staphylococcus agnetis (Prokaryotes > Bacteria > Bacilli > Staphylococcus)
Projected from a reference pathway through KEGG orthologs, so not all of it need apply to this organism.
Class: Metabolism > Biosynthesis of other secondary metabolites

Reactions:
  Anthraniloyl-CoA => 2-Methylquinolin-4-ol. Anthraniloyl-CoA + 2 Malonyl-CoA <=> 2-Methylquinolin-4-ol + 3 CO2 + 3 CoA (R12049, EC 2.3.1.-). Catalysed by acyl carrier protein: EP23_02165.
  O-Phospho-L-serine => N-[(2S)-2-Amino-2-carboxyethyl]-L-glutamate. O-Phospho-L-serine + L-Glutamate <=> N-[(2S)-2-Amino-2-carboxyethyl]-L-glutamate + Orthophosphate (R11705, EC 2.5.1.140). Catalysed by N-(2-amino-2-carboxyethyl)-L-glutamate synthase: sbnA (EP23_09770).
  N-[(2S)-2-Amino-2-carboxyethyl]-L-glutamate => L-2,3-Diaminopropanoate. N-[(2S)-2-Amino-2-carboxyethyl]-L-glutamate + NAD+ + H2O <=> 2-Oxoglutarate + L-2,3-Diaminopropanoate + NADH + H+ (R11655, EC 1.5.1.51). Catalysed by N-[(2S)-2-amino-2-carboxyethyl]-L-glutamate dehydrogenase: sbnB (EP23_09765).
